AGORA2 Collinsella aerofaciens ERR2230112: Pyrimidine catabolism
Organism: Collinsella aerofaciens ERR2230112
5 reactions and 4 genes.

reaction | equation | compartment | EC | gene rule | PMID
DCMP Deaminase | dCMP + H2O + H+ <-> dUMP + Ammonium | cytosol | 3.5.4.12 | ERR2230112.contigs.RAST.CDS.909 | -
Dihydropyrimidinase (5, 6-Dihydrouracil) | 5,6-dihydrouracil + H2O -> N-carbamoyl-beta-alaninate + H+ | cytosol | 3.5.2.2 | ERR2230112.contigs.RAST.CDS.1153 | -
Dihydropyrimidinase (Dihydrothymine) | 5,6-dihydrothymine + H2O -> 3-Ureidoisobutyrate + H+ | cytosol | 3.5.2.2 | ERR2230112.contigs.RAST.CDS.1153 | -
DUTP Diphosphatase | dUTP + H2O -> dUMP + H+ + Diphosphate | cytosol | 3.6.1.-, 3.6.1.23, 3.6.1.9 | ERR2230112.contigs.RAST.CDS.1766 | -
P1,P4-Bis(5-nucleosyl)-tetraphosphate nucleotidohydrolase | H2O + P1,P4-Bis(5-uridyl) tetraphosphate; UppppU <-> 2 H+ + UMP + UTP | cytosol | 3.6.1.17 | ERR2230112.contigs.RAST.CDS.245 | -

Genes: ERR2230112.contigs.RAST.CDS.909, ERR2230112.contigs.RAST.CDS.1153, ERR2230112.contigs.RAST.CDS.1766, ERR2230112.contigs.RAST.CDS.245